# Ccnd2
Organism: Mus musculus (translated from human by orthology)
Modification: phosphorylation
Evidence: text mining, prediction, high-throughput screens or automatic expansion of pathway diagrams; not curated as such by hand; the effect may be indirect
Protein name: G1/S-specific cyclin-D2

Proteins and sites reported downstream:
Rb1: Thr814 [REACH; PMID 30300583]